# RNA biosynthesis > RNA polymerase II-dependent transcription > transcription co-activation > TAF module shared with SAGA/TFIId complexes > component TAF12

Organism: Lonicera japonica
Source: MapMan bin assignment (PLAZA 5.0)

Genes assigned to this bin (3):
- Lj2A134T56
- Lj5A37T39
- Lj9A523T54

Identifier: 15.3.4.1.5
Parent bin: RNA biosynthesis > RNA polymerase II-dependent transcription > transcription co-activation > TAF module shared with SAGA/TFIId complexes
